acetate conversion to acetyl-CoA

Organism: Zea mays Ky21
Source: MaizeGDB_E2P2_Ky21 E2P2 pathway table (computationally predicted pathway/genome database)

Identifier: PWY0-1313
Synonyms: acetic acid conversion to acetyl-CoA
Pathway class: Carboxylic Acid Degradation
Evidence in the reference record: experimental

Summary (from the reference record of this pathway):
This pathway is widely spread, and is found in archaea, bacteria and eukarya.

When halophilic archaebacteria grow on glucose they form acetate which is excreted into the medium. This conversion is catalyzed by the enzyme acetate-CoA ligase (ADP-forming) (see acetate formation from acetyl-CoA II). In stationary phase the cells consume the excreted acetate, in a pathway that involves its conversion back to acetyl-CoA. This reverse reaction is not catalyzed by acetate-CoA ligase (ADP-forming), but by acetyl-CoA synthetase (AMP-forming) [PMID 11409546].

In yeasts, respiratory dissimilation of pyruvate is initiated by its conversion into acetyl-CoA, which occurs either a direct reaction catalyzed by the mitochondrial pyruvate dehydrogenase complex, or via an indirect route, involving pyruvate decarboxylase, acetaldehyde dehydrogenase and acetyl-coenzyme A synthetase [PMID 13522696, 8012582].

Acetate plays multiple roles in the metabolism of Escherichia coli K-12. In the absence of other substrates acetate can serve as a total source of carbon and energy. The acs pathway (named after the acs gene, which encodes acetyl-CoA synthetase (AMP-forming) in this organism) is an inducible pathway that plays a major role in the aerobic utilization of acetate. Mutant strains blocked in the acs pathway grow poorly on acetate. Mutants blocked in both pathways are unable to grow on acetate. Because it is a high-affinity system, the acs pathway is the major scavenger of acetate when extracellular concentrations of it are low. It also enables Escherichia coli to utilize propanoate. Reviewed in Clark, D.P. and John E. Cronan. EcoSal module 3.4.4 [ECOSAL].

Steps:
1. coenzyme A + acetate + ATP <=> acetyl-CoA + diphosphate + AMP (EC 6.2.1.1; ACETATE--COA-LIGASE-RXN)
   enzyme: acetate--CoA ligase, encoded by Zm00031ab014890, Zm00031ab063950, Zm00031ab087330, Zm00031ab252630, Zm00031ab324380, Zm00031ab412000

Genes (6): Zm00031ab014890, Zm00031ab063950, Zm00031ab087330, Zm00031ab252630, Zm00031ab324380, Zm00031ab412000
